MapMan bin: Redox homeostasis > ascorbate-based redox regulation > ascorbate metabolism > L-galactose biosynthesis pathway > L-galactose-1-phosphate phosphatase (VTC4)
Species: Oryza sativa Japonica Group
Database: MapMan bin assignment (MapMan store resource 541)
Identifier: 10.5.8.1.6
Parent bin: Redox homeostasis > ascorbate-based redox regulation > ascorbate metabolism > L-galactose biosynthesis pathway

Genes assigned to this bin (1):
- LOC4333347 (inositol monophosphatase 3)
